UMP biosynthesis via salvage pathway in Streptomyces hawaiiensis

Class: Pyrimidine metabolism. Proteins placed by automatic annotation (unreviewed entries).

Sub-pathway: UMP from uracil
Step 1 of 1: uracil phosphoribosyltransferase (EC 2.4.2.9). Genes: upp (CEB94_19845, A0A6G5RFF2)
  UMP + diphosphate = 5-phospho-alpha-D-ribose 1-diphosphate + uracil [RHEA:13017]
